L-histidine degradation into L-glutamate in Algoriphagus chordae

Class: Amino-acid degradation. Proteins placed by automatic annotation (unreviewed entries).

Sub-pathway: N-formimidoyl-L-glutamate from L-histidine
Step 1 of 3: histidine ammonia-lyase (EC 4.3.1.3). Genes: LV85_03135 (A0A2W7QPY4)
  L-histidine = trans-urocanate + NH4(+) [RHEA:21232]
Step 2 of 3: urocanate hydratase (EC 4.2.1.49). Genes: LV85_03137 (A0A2W7QLJ6)
  4-imidazolone-5-propanoate = trans-urocanate + H2O [RHEA:13101]

Sub-pathway: L-glutamate from N-formimidoyl-L-glutamate (hydrolase route)
Step 1 of 1: formimidoylglutamase (EC 3.5.3.8). Genes: hutG (LV85_03139, A0A2W7QTE5)
  N-formimidoyl-L-glutamate + H2O = formamide + L-glutamate [RHEA:22492]
